Organism: Trifolium pratense
Source: MapMan bin assignment (PLAZA 5.0)

Genes assigned to this bin (3):
- TPR.G1097
- TPR.G25139
- TPR.G8597

MapMan bin: Amino acid metabolism > biosynthesis > serine family > cysteine > serine O-acetyltransferase (SAT)
Identifier: 4.1.4.2.1
Parent bin: Amino acid metabolism > biosynthesis > serine family > cysteine
